Citrate cycle (TCA cycle) - Roseimaritima ulvae
KEGG pathway rul00020
Organism: Roseimaritima ulvae (Prokaryotes > Bacteria > Planctomycetota > Roseimaritima)
Projected from a reference pathway through KEGG orthologs, so not all of it need apply to this organism.
Class: Metabolism > Carbohydrate metabolism

## Citrate cycle (TCA cycle, Krebs cycle) (module M00009, complete in this genome)
Step 1: Acetyl-CoA + Oxaloacetate <=> Citrate. Citrate + CoA <=> Acetyl-CoA + H2O + Oxaloacetate (R00351, EC 2.3.3.1). Catalysed by citrate synthase: gltA2 (UC8_36540).
Step 2: Citrate <=> Isocitrate. Citrate <=> cis-Aconitate + H2O (R01325, EC 4.2.1.3). Catalysed by aconitate hydratase A / 2-methylisocitrate dehydratase: acn (UC8_02410). Then: Isocitrate <=> cis-Aconitate + H2O (R01900, EC 4.2.1.3). Catalysed by aconitate hydratase A / 2-methylisocitrate dehydratase: acn. Alternatively: Citrate <=> Isocitrate (R01324, EC 4.2.1.3). Catalysed by aconitate hydratase A / 2-methylisocitrate dehydratase: acn.
Step 3: Isocitrate => 2-Oxoglutarate. Isocitrate + NADP+ <=> Oxalosuccinate + NADPH + H+ (R01899, EC 1.1.1.42). Catalysed by isocitrate dehydrogenase: icd (UC8_57950). Then: Oxalosuccinate <=> 2-Oxoglutarate + CO2 (R00268, EC 1.1.1.42). Catalysed by isocitrate dehydrogenase: icd. Alternatively: Isocitrate + NADP+ <=> 2-Oxoglutarate + CO2 + NADPH + H+ (R00267, EC 1.1.1.42). Catalysed by isocitrate dehydrogenase: icd.
Step 4: 2-Oxoglutarate + Enzyme N6-(lipoyl)lysine => [Dihydrolipoyllysine-residue succinyltransferase] S-succinyldihydrolipoyllysine. 2-Oxoglutarate + Thiamin diphosphate <=> 3-Carboxy-1-hydroxypropyl-ThPP + CO2 (R00621, EC 1.2.4.2). Catalysed by 2-oxoglutarate dehydrogenase E1 component: sucA (UC8_04990). Then: 3-Carboxy-1-hydroxypropyl-ThPP + Enzyme N6-(lipoyl)lysine <=> [Dihydrolipoyllysine-residue succinyltransferase] S-succinyldihydrolipoyllysine + Thiamin diphosphate (R03316, EC 1.2.4.2). Catalysed by 2-oxoglutarate dehydrogenase E1 component: sucA. Alternatively: 2-Oxoglutarate + Enzyme N6-(lipoyl)lysine <=> [Dihydrolipoyllysine-residue succinyltransferase] S-succinyldihydrolipoyllysine + CO2 (R01700, EC 1.2.4.2). Catalysed by 2-oxoglutarate dehydrogenase E1 component: sucA.
Step 5: [Dihydrolipoyllysine-residue succinyltransferase] S-succinyldihydrolipoyllysine <=> Succinyl-CoA + Enzyme N6-(dihydrolipoyl)lysine. Succinyl-CoA + Enzyme N6-(dihydrolipoyl)lysine <=> CoA + [Dihydrolipoyllysine-residue succinyltransferase] S-succinyldihydrolipoyllysine (R02570, EC 2.3.1.61). Catalysed by 2-oxoglutarate dehydrogenase E2 component (dihydrolipoamide succinyltransferase): sucB (UC8_02680).
Step 6: Enzyme N6-(dihydrolipoyl)lysine <=> Enzyme N6-(lipoyl)lysine. Enzyme N6-(dihydrolipoyl)lysine + NAD+ <=> Enzyme N6-(lipoyl)lysine + NADH + H+ (R07618, EC 1.8.1.4). Catalysed by dihydrolipoyl dehydrogenase: lpdA (UC8_36490), lpd (UC8_19920).
- Alternative to steps 4-5: 2-Oxoglutarate <=> Succinyl-CoA. 2 Reduced ferredoxin + Succinyl-CoA + CO2 + 2 H+ <=> 2 Oxidized ferredoxin + 2-Oxoglutarate + CoA (R01197, EC 1.2.7.11, 1.2.7.3). Catalysed by 2-oxoglutarate/2-oxoacid ferredoxin oxidoreductase subunit alpha: korA (UC8_46890); 2-oxoglutarate/2-oxoacid ferredoxin oxidoreductase subunit beta: korB (UC8_46880).
Step 7: Succinyl-CoA <=> Succinate. ATP + Succinate + CoA <=> ADP + Orthophosphate + Succinyl-CoA (R00405, EC 6.2.1.5). Catalysed by succinyl-CoA synthetase alpha subunit: sucD_3 (UC8_45800); succinyl-CoA synthetase beta subunit: sucC (UC8_45790).
Step 8: Succinate <=> Fumarate. Quinone + Succinate <=> Hydroquinone + Fumarate (R02164, EC 1.3.5.1). Catalysed by succinate dehydrogenase flavoprotein subunit: frdA (UC8_02650); succinate dehydrogenase iron-sulfur subunit: frdB (UC8_02640); succinate dehydrogenase cytochrome b subunit: sdhC (UC8_02660).
Step 9: Fumarate <=> (S)-Malate. (S)-Malate <=> Fumarate + H2O (R01082, EC 4.2.1.2). Catalysed by fumarate hydratase, class II: fumC (UC8_35950).
Step 10: (S)-Malate <=> Oxaloacetate. (S)-Malate + NAD+ <=> Oxaloacetate + NADH + H+ (R00342, EC 1.1.1.37). Catalysed by malate dehydrogenase: mdh_2 (UC8_48410).

## Pyruvate oxidation, pyruvate => acetyl-CoA (module M00307, complete in this genome)
Step 1: Pyruvate + Thiamin diphosphate => 2-(alpha-Hydroxyethyl)thiamine diphosphate. Pyruvate + Thiamin diphosphate <=> 2-(alpha-Hydroxyethyl)thiamine diphosphate + CO2 (R00014, EC 1.2.4.1). Catalysed by pyruvate dehydrogenase E1 component: aceE (UC8_20700).
Step 2: 2-(alpha-Hydroxyethyl)thiamine diphosphate + Enzyme N6-(lipoyl)lysine <=> [Dihydrolipoyllysine-residue acetyltransferase] S-acetyldihydrolipoyllysine + Thiamin diphosphate (R03270, EC 1.2.4.1). Catalysed by pyruvate dehydrogenase E1 component: aceE.
Step 3: [Dihydrolipoyllysine-residue acetyltransferase] S-acetyldihydrolipoyllysine <=> Acetyl-CoA + Enzyme N6-(dihydrolipoyl)lysine. Acetyl-CoA + Enzyme N6-(dihydrolipoyl)lysine <=> CoA + [Dihydrolipoyllysine-residue acetyltransferase] S-acetyldihydrolipoyllysine (R02569, EC 2.3.1.12). Catalysed by pyruvate dehydrogenase E2 component (dihydrolipoyllysine-residue acetyltransferase): pdhC (UC8_20690).
- Alternative to steps 1-3: Pyruvate => Acetyl-CoA. Pyruvate + CoA + NAD+ <=> Acetyl-CoA + CO2 + NADH + H+ (R00209, EC 1.2.1.104). Catalysed by pyruvate dehydrogenase E1 component: aceE; dihydrolipoyl dehydrogenase: lpdA, lpd; pyruvate dehydrogenase E2 component (dihydrolipoyllysine-residue acetyltransferase): pdhC. Alternatively: 2 Reduced ferredoxin + Acetyl-CoA + CO2 + 2 H+ <=> 2 Oxidized ferredoxin + Pyruvate + CoA (R01196, EC 1.2.7.11). Catalysed by 2-oxoglutarate/2-oxoacid ferredoxin oxidoreductase subunit alpha: korA; 2-oxoglutarate/2-oxoacid ferredoxin oxidoreductase subunit beta: korB.
Step 4: Enzyme N6-(dihydrolipoyl)lysine <=> Enzyme N6-(lipoyl)lysine. Reaction R07618 (lpdA, lpd), as in step 6 of module M00009.

## Further reactions
- Oxaloacetate => Phosphoenolpyruvate. ATP + Oxaloacetate <=> ADP + Phosphoenolpyruvate + CO2 (R00341, EC 4.1.1.49). Catalysed by phosphoenolpyruvate carboxykinase (ATP): pckA (UC8_23820).
- Pyruvate => Oxaloacetate. ATP + Pyruvate + HCO3- <=> ADP + Orthophosphate + Oxaloacetate (R00344, EC 6.4.1.1). Catalysed by pyruvate carboxylase: cfiB (UC8_42190).

## Modules complete in this genome
- Citrate cycle, first carbon oxidation, oxaloacetate => 2-oxoglutarate (M00010)
- Citrate cycle, second carbon oxidation, 2-oxoglutarate => oxaloacetate (M00011)
- Gluconeogenesis, oxaloacetate => fructose-6P (M00003)
- Citrate cycle (TCA cycle, Krebs cycle) (M00009)
- Pyruvate oxidation, pyruvate => acetyl-CoA (M00307)
